One subsystem of 16bestgem Chordaria linearis, a genome-scale metabolic model of Chordaria linearis: 3 reactions and 2 genes.

- a [protein] 3-nitrosothio-L-alanine + glutathione ⇌ a [protein]-L-cysteine + S-nitrosoglutathione in the cytosol. RXN-17887, no gene assigned.
- S-nitrosoglutathione + NADH + H+ → S-(hydroxysulfenamide)glutathione + NAD+ in the cytosol. RXN-17884, encoded by (C_linearis_contig5_11521_1) or (C_linearis_contig106_997_1).
- S-(hydroxysulfenamide)glutathione + glutathione → glutathione disulfide + hydroxylamine in the cytosol. RXN-17886, no gene assigned.

Genes: C_linearis_contig5_11521_1, C_linearis_contig106_997_1

Subsystem: protein S-nitrosylation and denitrosylation